Organism: Piprites chloris. Proteins placed by automatic annotation (unreviewed entries).

Other members. Genes: Phka2 (PIPCHL_R07052, A0A7L0IS63), Phkb (PIPCHL_R13187, A0A7L0J9L7), Phka1 (PIPCHL_R10255, A0A7L0JEB1)

Pathway: glycogen metabolism (glycan biosynthesis) in Piprites chloris.
